Organism: Chlamydomonas reinhardtii
Source: MapMan bin assignment (PLAZA 5.0)

Phosphomannose isomerase (1):
CHLRE_02g147650v5

Phosphomannomutase (1):
- CHLRE_14g626900v5 (uncharacterized protein)

GDP-D-mannose pyrophosphorylase (1):
CHLRE_16g672800v5

GDP-D-mannose-epimerase (1):
- CHLRE_01g019250v5 (uncharacterized protein)

Phosphatase (1):
CHLRE_06g278202v5

Dehydrogenase (1):
- CHLRE_14g630400v5 (uncharacterized protein)

Dehydrogenase (1):
CHLRE_13g567100v5

MapMan bin: Redox homeostasis > ascorbate-based redox regulation > ascorbate metabolism > L-galactose biosynthesis pathway
Identifier: 10.5.6.1
Parent bin: Redox homeostasis > ascorbate-based redox regulation > ascorbate metabolism
Child terms with annotated genes: Redox homeostasis > ascorbate-based redox regulation > ascorbate metabolism > L-galactose biosynthesis pathway > phosphomannose isomerase (PMI) (1); Redox homeostasis > ascorbate-based redox regulation > ascorbate metabolism > L-galactose biosynthesis pathway > phosphomannomutase (PMM) (1); Redox homeostasis > ascorbate-based redox regulation > ascorbate metabolism > L-galactose biosynthesis pathway > GDP-D-mannose pyrophosphorylase (VTC1) (1); Redox homeostasis > ascorbate-based redox regulation > ascorbate metabolism > L-galactose biosynthesis pathway > GDP-D-mannose-epimerase (GME) (1); Redox homeostasis > ascorbate-based redox regulation > ascorbate metabolism > L-galactose biosynthesis pathway > L-galactose-1-phosphate phosphatase (VTC4) (1); Redox homeostasis > ascorbate-based redox regulation > ascorbate metabolism > L-galactose biosynthesis pathway > L-galactose dehydrogenase (GalDH) (1); Redox homeostasis > ascorbate-based redox regulation > ascorbate metabolism > L-galactose biosynthesis pathway > L-galactono-1,4-lactone dehydrogenase (GLDH) (1)
